One subsystem of Chlorella Ohadii GEM (fayazsoleymani/c_ohadii_GEM), a genome-scale metabolic model of Chlorella ohadii: 6 reactions and 9 genes.
The model file names no subsystems; reactions are grouped by the subsystem or pathway that their identifiers have in BiGG, VMH, KEGG or MetaCyc, so a group may be only a fragment of its pathway.

1. 7(1)-hydroxychlorophyllide-a:NAD+ oxidoreductase
   NAD+ [chloroplast] + 71-hydroxychlorophyllide a [chloroplast] → pmet_R08914 [0]
   Genes: KAI7837532.1 or KAI7837531.1 or KAI7835635.1 or KAI7844522.1 or KAI7843091.1 or KAI7836103.1

2. geranylgeranyl-diphosphate:bacteriochlorophyllide-b geranylgeranytransferase
   Bacteriochlorophyllide b + geranylgeranyl diphosphate → Geranylgeranyl bacteriochlorophyllide b + diphosphate  (chloroplast)
   Genes: KAI7843203.1

3. bacteriochlorophyll-b:NADP+ oxidoreductase (geranylgeranyl-reducing)
   Geranylgeranyl bacteriochlorophyllide b + 3 H+ + 3 NADPH → Bacteriochlorophyll b + 3 NADP+  (chloroplast)
   Genes: KAI7845337.1

4. protoheme,reduced ferredoxin:oxygen oxidoreductase (alpha-methene-oxidizing, hydroxylating)
   6 H+ + 3 oxygen + protoheme + 6 Reduced ferredoxin → 3 H2O + carbon monoxide + (Z,Z)-biliverdin-IX alpha + Fe2+ + 6 Oxidized ferredoxin  (chloroplast)
   Genes: KAI7836606.1 Closed in the default model.

5. 7(1)-hydroxychlorophyll-a:NADP+ oxidoreductase
   71-hydroxychlorophyll a + NADP+ → chlorophyll b + H+ + NADPH  (chloroplast)
   Genes: KAI7837532.1 or KAI7837531.1 or KAI7835635.1 or KAI7844522.1 or KAI7843091.1 or KAI7836103.1

6. 7(1)-hydroxychlorophyll-a:NAD+ oxidoreductase
   chlorophyll b + H+ + NADH → 71-hydroxychlorophyll a + NAD+  (chloroplast)
   Genes: KAI7837532.1 or KAI7837531.1 or KAI7835635.1 or KAI7844522.1 or KAI7843091.1 or KAI7836103.1

Genes: KAI7837532.1, KAI7837531.1, KAI7835635.1, KAI7844522.1, KAI7843091.1, KAI7836103.1, KAI7843203.1, KAI7845337.1, KAI7836606.1

Subsystem: Porphyrin metabolism